A KEGG organism pathway
Organism: Rhodophyticola sp. CCM32 (Prokaryotes > Bacteria > Alphaproteobacteria > Rhodophyticola)
Genes are placed on KEGG's reference pathway by orthology. The organism may not use every step.

Reactions:
- Succinate + Quinone => Fumarate + Hydroquinone. Quinone + Succinate <=> Hydroquinone + Fumarate (R02164, EC 1.3.5.1). Catalysed by succinate dehydrogenase flavoprotein subunit: E2K80_01960; succinate dehydrogenase iron-sulfur subunit: E2K80_01940; succinate dehydrogenase cytochrome b subunit: sdhC (E2K80_01970); succinate dehydrogenase membrane anchor subunit: sdhD (E2K80_01965).
- Ubiquinone + NADH + H+ => Ubiquinol + NAD+. Ubiquinone + NADH + H+ + 4 H+ <=> Ubiquinol + NAD+ + 4 H+ (R11945, EC 7.1.1.2). Catalysed by NADH-quinone oxidoreductase subunit A: E2K80_04845; NADH-quinone oxidoreductase subunit B: E2K80_04850; NADH-quinone oxidoreductase subunit C: E2K80_04855; NADH-quinone oxidoreductase subunit D: E2K80_04860; NADH-quinone oxidoreductase subunit E: nuoE (E2K80_04865); NADH-quinone oxidoreductase subunit F: nuoF (E2K80_04890); NADH-quinone oxidoreductase subunit G: E2K80_04900; NADH-quinone oxidoreductase subunit H: nuoH (E2K80_04910); NADH-quinone oxidoreductase subunit I: nuoI (E2K80_04915); NADH-quinone oxidoreductase subunit J: E2K80_04925; NADH-quinone oxidoreductase subunit K: nuoK (E2K80_04930); NADH-quinone oxidoreductase subunit L: nuoL (E2K80_04935); NADH-quinone oxidoreductase subunit M: E2K80_04940; NADH-quinone oxidoreductase subunit N: nuoN (E2K80_04945).

Other genes on the map:
- E2K80_08695: NAD(P)/FAD-dependent oxidoreductase [K03885; EC 1.6.5.9]
- petA (E2K80_15090): ubiquinol-cytochrome c reductase iron-sulfur subunit [K00411; EC 7.1.1.8]
- E2K80_15085: cytochrome b [K00412]
- E2K80_15080: cytochrome c1 [K00413]
- E2K80_18650: protoheme IX farnesyltransferase [K02257; EC 2.5.1.141]
- E2K80_18665: cytochrome c oxidase subunit 3 [K02276; EC 7.1.1.9]
- ctaD (E2K80_01210): cytochrome c oxidase subunit I [K02274; EC 7.1.1.9]
- coxB (E2K80_18645): cytochrome c oxidase subunit II [K02275; EC 7.1.1.9]
- E2K80_18660: cytochrome c oxidase assembly protein [K02258]
- E2K80_07285: heme A synthase [K02259; EC 1.17.99.9]
- ccoN (E2K80_13410): cytochrome-c oxidase, cbb3-type subunit I [K00404; EC 7.1.1.9]
- ccoO (E2K80_13405): cytochrome-c oxidase, cbb3-type subunit II [K00405]
- E2K80_13400: cbb3-type cytochrome c oxidase subunit 3 [K00407]
- ccoP (E2K80_13395): cytochrome-c oxidase, cbb3-type subunit III [K00406]
- E2K80_01045: cytochrome ubiquinol oxidase subunit I [K00425; EC 7.1.1.7]
- cydB (E2K80_01040): cytochrome d ubiquinol oxidase subunit II [K00426; EC 7.1.1.7]
- E2K80_13695: c-type cytochrome [K08738]
- E2K80_16140: c-type cytochrome [K08738]
- E2K80_02215: F0F1 ATP synthase subunit alpha [K02111; EC 7.1.2.2, 7.2.2.1]
- atpD (E2K80_02225): F0F1 ATP synthase subunit beta [K02112; EC 7.1.2.2, 7.2.2.1]
- E2K80_02220: F0F1 ATP synthase subunit gamma [K02115]
- E2K80_02210: F0F1 ATP synthase subunit delta [K02113]
- E2K80_02230: F0F1 ATP synthase subunit epsilon [K02114]
- E2K80_13035: F0F1 ATP synthase subunit A [K02108]
- E2K80_13020: F0F1 ATP synthase subunit B [K02109]
- E2K80_13025: F0F1 ATP synthase subunit B' [K02109]
- E2K80_13030: F0F1 ATP synthase subunit C [K02110]
- E2K80_10840: manganese-dependent inorganic pyrophosphatase [K15986; EC 3.6.1.1]
- E2K80_10585: RNA degradosome polyphosphate kinase [K00937; EC 2.7.4.1]
- ppk2 (E2K80_05975): polyphosphate kinase 2 [K22468; EC 2.7.4.34]

Name of this pathway: Oxidative phosphorylation - Rhodophyticola sp. CCM32
KEGG pathway boo00190
Class: Metabolism > Energy metabolism

Modules complete in this genome:
- Cytochrome c oxidase, cbb3-type (M00156)
- NADH:quinone oxidoreductase, prokaryotes (M00144)
- Succinate dehydrogenase, prokaryotes (M00149)
- Cytochrome bc1 complex respiratory unit (M00151)
- Cytochrome c oxidase, prokaryotes (M00155)
- F-type ATPase, prokaryotes and chloroplasts (M00157)
